Organism: Sulfurihydrogenibium azorense Az-Fu1, genome GCF_000021545.1 (Aquificota); 3 of 7 orthologous groups of one pathway present.

- PncA, Ureidoacrylate amidohydrolase (COG1335; EC 3.5.1.110): SULAZ_RS03390 (WP_012674649.1, 193 aa)
  (1) (Z)-3-ureidoacrylate + H2O + H(+) = (Z)-3-aminoacrylate + NH4(+) + CO2. (2) (Z)-2-methylureidoacrylate + H2O + H(+) = (Z)-2-methylaminoacrylate + NH4(+) + CO2
- RidA, Enamine deaminase RidA (COG0251; EC 3.5.99.10): SULAZ_RS02020 (WP_012673938.1, 124 aa)
  (1) 2-iminobutanoate + H2O = 2-oxobutanoate + NH4(+). (2) 2-iminopropanoate + H2O = pyruvate + NH4(+)
- RutF, NADH-flavin reductase (COG1853; EC 1.5.1.42): SULAZ_RS02875 (WP_012674238.1, 202 aa), SULAZ_RS04130 (WP_012673646.1, 181 aa)
  FMNH2 + NAD(+) = FMN + NADH + 2 H(+)
Not found in this genome: SsuD (COG2141), NfnB (COG0778), YdfG (COG4221), UraA (COG2233)

Pathway or system: Pyrimidine degradation.
